5-phospho-alpha-D-ribose 1-diphosphate biosynthesis in Rheinheimera lutimaris

Class: Metabolic intermediate biosynthesis. Proteins placed by automatic annotation (unreviewed entries).

Sub-pathway: 5-phospho-alpha-D-ribose 1-diphosphate from D-ribose 5-phosphate (route I)
Step 1 of 1: ribose-phosphate diphosphokinase (EC 2.7.6.1). Genes: prs (HRH59_17150, A0A7Y5EKD2)
  D-ribose 5-phosphate + ATP = 5-phospho-alpha-D-ribose 1-diphosphate + AMP + H(+) [RHEA:15609]

Not placed at a step:
Member: phosphopentomutase (EC 5.4.2.7). Genes: deoB (HRH59_08580, A0A7Y5ARL4)
  alpha-D-ribose 1-phosphate = D-ribose 5-phosphate [RHEA:18793]
  2-deoxy-alpha-D-ribose 1-phosphate = 2-deoxy-D-ribose 5-phosphate [RHEA:27658]
